EMBL GEMs Muricauda antarctica CGMCC 1 12174: Pyrimidine metabolism
Organism: Muricauda antarctica CGMCC 1 12174
4 reactions and 3 genes.
The model file names no subsystems; reactions are grouped by the subsystem or pathway that their identifiers have in BiGG, VMH, KEGG or MetaCyc, so a group may be only a fragment of its pathway.

1. DCMP deaminase (DCMPDA), EC 3.5.4.12
   DCMP + H+ + H2O <-> DUMP + Ammonium  (cytosol)
   Genes: WP_072880556.1

2. ITP:cytidine 5'-phosphotransferase (ITCY), EC 2.7.1.48
   Cytidine + ITP -> CMP + H+ + IDP  (cytosol)
   Genes: WP_072877898.1

3. Pyruvate kinase(5) (PYK5), EC 2.7.1.40
   H+ + IDP + Phosphoenolpyruvate -> ITP + Pyruvate  (cytosol)
   Genes: WP_072876281.1

4. Uridine kinase (ITP:Uridine) (URIK3), EC 2.7.1.48
   ITP + Uridine -> H+ + IDP + UMP  (cytosol)
   Genes: WP_072877898.1

Genes: WP_072880556.1, WP_072877898.1, WP_072876281.1